EMBL GEMs Staphylococcus auricularis DSM 20609: Reactions with no subsystem
Organism: Staphylococcus auricularis DSM 20609
6 reactions and 5 genes.

- Reduced FMN + NADP+ → FMN + H+ + NADPH in the cytosol. NAD(P)H-flavin oxidoreductase (EC 1.5.1.39), encoded by I6G39_RS10180 or I6G39_RS01885.
- (S)-2-Acetolactate + H+ + NADPH → (R)-2,3-Dihydroxy-3-methylbutanoate + NADP+ in the cytosol. Acetohydroxy acid isomeroreductase (EC 1.1.1.86), encoded by ilvC.
- CoA + Pyruvate + Ferredoxin (oxidized form 4:2) ⇌ Acetyl-CoA + CO2 + H+ + Ferredoxin (reduced form 4:2) in the cytosol. Pyruvate synthase, no gene assigned.
- Acetoacetyl-CoA + Acetyl-CoA + H2O → CoA + H+ + Hydroxymethylglutaryl CoA in the cytosol. Hydroxymethylglutaryl CoA synthase (ir) (EC 2.3.3.10), encoded by I6G39_RS09945.
- 2 H+ + 2 NADPH + Hydroxymethylglutaryl CoA → CoA + 2 NADP+ + R Mevalonate in the cytosol. Hydroxymethylglutaryl CoA reductase (ir) (EC 1.1.1.34), encoded by I6G39_RS09935.
- 0.000215957 10-Formyltetrahydrofolate + 0.497466 L-Alanine + 0.000215957 S-Adenosyl-L-methionine + 0.286451 L-Arginine + 0.233442 L-Asparagine + 0.233442 L-Aspartate + 52.4155 ATP + 0.00504062 Calcium + 0.00504062 Chloride + 0.000557809 CoA + 9.68419e-05 Co2+ + 0.129292 CTP + 0.000686609 Cu2+ + 0.0886878 L-Cysteine + 0.0253397 DATP + 0.0261638 DCTP + 0.0261638 DGTP + 0.0253397 DTTP + 0.000215957 FAD + 0.00650293 Fe2+ + 0.00756142 Fe3+ + 0.254849 L-Glutamine + 0.254849 L-Glutamate + 0.59329 Glycine + 0.208303 GTP + 47.0666 H2O + 0.0917461 L-Histidine + 0.281354 L-Isoleucine + 0.189029 Potassium + 0.436303 L-Leucine + 0.332324 L-Lysine + 0.148832 L-Methionine + 0.00840103 Magnesium + 0.000215957 5,10-Methylenetetrahydrofolate + 0.000669178 Mn2+ + 9.68419e-05 Menaquinol 8 + 0.00177318 NAD+ + 0.000432883 NADP+ + 0.179414 L-Phenylalanine + 0.214074 L-Proline + 0.000215957 Pyridoxal 5'-phosphate + 0.000215957 Riboflavin + 0.208977 L-Serine + 0.004201 Sulfate + 0.000215957 5,6,7,8-Tetrahydrofolate + 0.000215957 Thiamine diphosphate + 0.245675 L-Threonine + 0.0550478 L-Tryptophan + 0.133541 L-Tyrosine + 0.0968419 Undecaprenyl-diphospho-N-acetylmuramoyl-(N-acetylglucosamine)-L-ala-D-glu-meso-2,6-diaminopimeloyl-D-ala-D-ala + 0.139553 UTP + 0.409798 L-Valine + 0.000330231 Zinc → 52.2462 ADP + 52.2462 H+ + 52.242 Phosphate + 0.749462 Diphosphate in the cytosol. Biomass reaction, no gene assigned.

Genes: I6G39_RS10180, I6G39_RS01885, I6G39_RS09935, I6G39_RS09945, ilvC